# Protein modification > glycosylation > N-linked glycosylation > complex N-glycan maturation > N-acetylglucosaminyltransferase (GnT-II)

Organism: Oryza alta
Source: MapMan bin assignment (PLAZA 5.0)

Genes assigned to this bin (2):
- GWHGAZTO021266
- GWHGAZTO072872

Identifier: 18.1.1.6.6
Parent bin: Protein modification > glycosylation > N-linked glycosylation > complex N-glycan maturation
